# Lipid metabolism > lipid degradation > fatty acid degradation > glyoxylate cycle > aconitase

Organism: Asparagus officinalis
Source: MapMan bin assignment (PLAZA 5.0)

Genes assigned to this bin (3):
- evm.TU.AsparagusV1_07.3784.V1.1
- evm.TU.AsparagusV1_04.2185.V1.1
- evm.TU.AsparagusV1_10.197.V1.1

Identifier: 5.7.3.6.2
Parent bin: Lipid metabolism > lipid degradation > fatty acid degradation > glyoxylate cycle
